A KEGG organism pathway
Organism: Tardiphaga robiniae (Prokaryotes > Bacteria > Alphaproteobacteria > Tardiphaga)
Derived from the reference map by orthology, which does not show that the pathway is active here.

## Reactions
L-Selenocysteine => L-Alanine + Hydrogen selenide. L-Selenocysteine + Reduced acceptor <=> Hydrogen selenide + L-Alanine + Acceptor (R03599, EC 4.4.1.16). Catalysed by cysteine desulfurase / selenocysteine lyase: HB776_08775.
Selenate => Adenylyl selenate. ATP + Selenate <=> Diphosphate + Adenylyl selenate (R04929, EC 2.7.7.4). Catalysed by bifunctional enzyme CysN/CysC: cysC (HB776_07385).
L-Selenocystathionine => Selenohomocysteine. L-Selenocystathionine + H2O <=> Selenohomocysteine + Ammonia + Pyruvate (R04941, EC 4.4.1.13). Catalysed by cysteine-S-conjugate beta-lyase: metC (HB776_08165).
Selenohomocysteine => L-Selenomethionine. Selenohomocysteine + 5-Methyltetrahydropteroyltri-L-glutamate <=> L-Selenomethionine + Tetrahydropteroyltri-L-glutamate (R09365, EC 2.1.1.13, 2.1.1.14). Catalysed by 5-methyltetrahydrofolate--homocysteine methyltransferase: metH (HB776_30745); 5-methyltetrahydropteroyltriglutamate--homocysteine methyltransferase: metE (HB776_07000), HB776_13010.
L-Selenomethionine => Selenomethionyl-tRNA(Met). ATP + L-Selenomethionine + tRNA(Met) <=> AMP + Diphosphate + Selenomethionyl-tRNA(Met) (R04773, EC 6.1.1.10). Catalysed by methionyl-tRNA synthetase: HB776_07615.
Selenate => Selenite. Selenite + H2O + Ferricytochrome c <=> Selenate + Ferrocytochrome c (R07229, EC 1.97.1.9). Catalysed by putative selenate reductase molybdopterin-binding subunit: HB776_14905.
Selenite => Hydrogen selenide. Hydrogen selenide + 3 NADP+ + 3 H2O <=> Selenite + 3 NADPH + 5 H+ (R03596, EC 1.8.1.9). Catalysed by thioredoxin reductase (NADPH): HB776_14530, HB776_18315, trxB (HB776_19405).
Methylselenic acid => Methaneselenol. 2 NADPH + 2 H+ + Methylselenic acid <=> 2 NADP+ + 2 H2O + Methaneselenol (R09372, EC 1.8.1.9). Catalysed by thioredoxin reductase (NADPH): HB776_14530, HB776_18315, trxB.

## Compounds on the reference map, across all species
Protein; L-Alanine; Hydrogen selenide; Dimethyl selenide; Selenophosphoric acid; L-Selenomethionine; Selenomethionyl-tRNA(Met); Selenite; Adenylyl selenate; L-Selenocysteine; Se-Methyl-L-selenocysteine; Se-Methylselenomethionine; gamma-Glutamyl-Se-methylselenocysteine; Selenate; Selenohomocysteine; L-Selenocystathionine; Methaneselenol; L-Seryl-tRNA(Sec); L-Selenocysteinyl-tRNA(Sec); O-Phosphoseryl-tRNA(Sec); Selenodiglutathione; Glutathioselenol; Trimethylselenonium; 1-Methylseleno-N-acetyl-D-galactosamine; Methylselenic acid; Methylselenopyruvate; Methylselenocysteine Se-oxide

This pathway is Selenocompound metabolism - Tardiphaga robiniae.
KEGG pathway trb00450
Class: Metabolism > Metabolism of other amino acids
